Starch and sucrose metabolism - Gimesia fumaroli
KEGG pathway gfm00500
Organism: Gimesia fumaroli (Prokaryotes > Bacteria > Planctomycetota > Gimesia)
Projected from a reference pathway through KEGG orthologs, so not all of it need apply to this organism.
Class: Metabolism > Carbohydrate metabolism

Glycogen biosynthesis, glucose-1P => glycogen/starch (module M00854, complete in this genome):
1. D-Glucose 1-phosphate => UDP-glucose. Reaction R00289. No gene is listed for this step.
2. UDP-glucose => Amylose. Reaction R00292. No gene is listed for this step.
3. From the substrate of step 1: D-Glucose 1-phosphate => ADP-glucose. ATP + D-Glucose 1-phosphate <=> Diphosphate + ADP-glucose (R00948, EC 2.7.7.27). Catalysed by glucose-1-phosphate adenylyltransferase: glgC_1 (Enr17x_44530), glgC_2 (Enr17x_48270).
4. ADP-glucose => Amylose. ADP-glucose + Amylose <=> ADP + Amylose (R02421, EC 2.4.1.21). Catalysed by starch synthase: glgA (Enr17x_44430).
5. Amylose <=> Starch (R02110, EC 2.4.1.18). Catalysed by 1,4-alpha-glucan branching enzyme: glgB (Enr17x_24760).

Trehalose biosynthesis, D-glucose-1P => trehalose (module M00565, partly present):
1. D-Glucose 1-phosphate => ADP-glucose. Reaction R00948 (glgC_1, glgC_2), as in step 3 of module M00854.
2. ADP-glucose => Amylose. Reaction R02421 (glgA), as in step 4 of module M00854.
3. Amylose => Starch. Reaction R02110 (glgB), as in step 5 of module M00854.
4. Starch => Maltodextrin. Starch + n H2O <=> (n+1) Maltodextrin (R11261, EC 3.2.1.68). Catalysed by isoamylase: glgX_2 (Enr17x_19380), glgX_3 (Enr17x_35870), glgX_1 (Enr17x_03840).
5. Maltodextrin <=> 1-alpha-D-[(1->4)-alpha-D-Glucosyl](n-1)-alpha-D-glucopyranoside. Reaction R01824. No gene is listed for this step.
6. 1-alpha-D-[(1->4)-alpha-D-Glucosyl](n-1)-alpha-D-glucopyranoside => alpha,alpha-Trehalose. 1-alpha-D-[(1->4)-alpha-D-Glucosyl](n-1)-alpha-D-glucopyranoside + H2O <=> alpha,alpha-Trehalose + Maltodextrin (R11256, EC 3.2.1.141). Catalysed by maltooligosyltrehalose trehalohydrolase: treZ (Enr17x_26950).

Glycogen degradation, glycogen => glucose-6P (module M00855, partly present):
1. Starch => D-Glucose 1-phosphate. Starch + Orthophosphate <=> Amylose + D-Glucose 1-phosphate (R02111, EC 2.4.1.1). Catalysed by glycogen phosphorylase: malP (Enr17x_10570); 4-alpha-glucanotransferase: malQ_2 (Enr17x_32480), malQ_1 (Enr17x_03680); 4-alpha-glucanotransferase: amyA (Enr17x_44410).
2. D-Glucose 1-phosphate <=> D-Glucose 6-phosphate (R08639, EC 5.4.2.2). Catalysed by phosphoglucomutase: pgcA (Enr17x_09570).

Further reactions:
  D-Glucose => D-Glucose 6-phosphate. ATP + D-Glucose <=> ADP + D-Glucose 6-phosphate (R00299, EC 2.7.1.2). Catalysed by glucokinase: glcK_1 (Enr17x_48860), glcK_2 (Enr17x_56580).
  D-Glucose 6-phosphate <=> D-Fructose 6-phosphate (R00771, EC 5.3.1.9). Catalysed by glucose-6-phosphate isomerase: pgi (Enr17x_03210).
  Maltose => D-Glucose + Amylose. Amylose + n D-Glucose <=> n Maltose (R05196, EC 2.4.1.25). Catalysed by 4-alpha-glucanotransferase: malQ_2, malQ_1; 4-alpha-glucanotransferase: amyA.
  UDP-glucose => Sucrose 6'-phosphate. UDP-glucose + D-Fructose 6-phosphate <=> UDP + Sucrose 6'-phosphate (R00766, EC 2.4.1.14). Catalysed by sucrose-phosphate synthase: mfpsA (Enr17x_26970).
  D-Fructose => D-Fructose 6-phosphate. ATP + D-Fructose <=> ADP + D-Fructose 6-phosphate (R00760, EC 2.7.1.4). Catalysed by fructokinase: kdgK_1 (Enr17x_05650).
  Sucrose <=> D-Fructose + D-Glucose 1-phosphate. Sucrose + Orthophosphate <=> D-Fructose + D-Glucose 1-phosphate (R00803, EC 2.4.1.7). Catalysed by sucrose phosphorylase: Enr17x_16460.
  Sucrose => D-Fructose + Amylose. Sucrose + Amylose <=> D-Fructose + Amylose (R01823, EC 2.4.1.4). Catalysed by amylosucrase: ams (Enr17x_26960).

Modules complete in this genome:
  Glycogen biosynthesis, glucose-1P => glycogen/starch (M00854)
